TCA cycle in Nocardiopsis potens DSM 45234
Subsystem of EMBL GEMs Nocardiopsis potens DSM 45234, a genome-scale metabolic model of Nocardiopsis potens DSM 45234. It holds 4 reactions and 6 genes.
The model file names no subsystems; reactions are grouped by the subsystem or pathway that their identifiers have in BiGG, VMH, KEGG or MetaCyc, so a group may be only a fragment of its pathway.

- 2-Oxoglutarate + CoA + H+ + Oxidized ferredoxin → CO2 + Succinyl-CoA + Reduced ferredoxin in the cytosol. 2-oxoglutarate synthase (rev) (EC 1.2.7.3), no gene assigned.
- ATP + Bicarbonate + Pyruvate → ADP + H+ + Oxaloacetate + Phosphate in the cytosol. Pyruvate carboxylase (EC 6.4.1.1), encoded by WP_017593797.1 or WP_017595901.1 or WP_017596455.1.
- NAD+ + Dihydrolipoamide → H+ + NADH + Lipoamide in the cytosol. Pyruvate dehydrogenase (dihydrolipoamide dehydrogenase) reversible (EC 1.8.1.4), encoded by WP_017594826.1 or (WP_017595026.1 and WP_026120664.1).
- 2-Oxoglutarate + H+ + Lipoamide ⇌ CO2 + S Succinyldihydrolipoamide in the cytosol. Oxoglutarate dehydrogenase (lipoamide) (EC 1.2.4.2), no gene assigned.